Sphingolipid metabolism - Microbacterium oleivorans
KEGG pathway moo00600
Organism: Microbacterium oleivorans (Prokaryotes > Bacteria > Actinomycetota > Microbacterium)
Genes are placed on KEGG's reference pathway by orthology. The organism may not use every step.
Class: Metabolism > Lipid metabolism

## Reactions
- Digalactosylceramide => Galactosylceramide. Digalactosylceramide + H2O <=> Galactosylceramide + D-Galactose (R04019, EC 3.2.1.22). Catalysed by alpha-galactosidase: rafA (BWL13_00191), agaSK (BWL13_00439), agaA (BWL13_01450).
- Lactosylceramide => Glucosylceramide. Lactosylceramide + H2O <=> Glucosylceramide + D-Galactose (R03355, EC 3.2.1.23). Catalysed by beta-galactosidase: lacZ_2 (BWL13_02725).
- Gangliotriaosylceramide-II3 sulfate => Lactosylceramide sulfate. Gangliotriaosylceramide-II3 sulfate + H2O <=> Lactosylceramide sulfate + N-Acetyl-D-galactosamine (R12963, EC 3.2.1.52). Catalysed by hexosaminidase: BWL13_02314.
- Globoside => alpha-D-Galactosyl-(1->4)-beta-D-galactosyl-(1->4)-beta-D-glucosyl-(1<->1)-ceramide. alpha-D-Galactosyl-(1->4)-beta-D-galactosyl-(1->4)-beta-D-glucosyl-(1<->1)-ceramide + N-Acetyl-D-galactosamine <=> Globoside + H2O (R04184, EC 3.2.1.52). Catalysed by hexosaminidase: BWL13_02314.
- alpha-D-Galactosyl-(1->4)-beta-D-galactosyl-(1->4)-beta-D-glucosyl-(1<->1)-ceramide => Lactosylceramide. alpha-D-Galactosyl-(1->4)-beta-D-galactosyl-(1->4)-beta-D-glucosyl-(1<->1)-ceramide + H2O <=> D-Galactose + Lactosylceramide (R03618, EC 3.2.1.22). Catalysed by alpha-galactosidase: rafA, agaSK, agaA.
- N-Acetyl-D-galactosaminyl-(N-acetylneuraminyl)-D-galactosyl-D-glucosylceramide => GM3. N-Acetyl-D-galactosaminyl-(N-acetylneuraminyl)-D-galactosyl-D-glucosylceramide + H2O <=> GM3 + N-Acetyl-D-galactosamine (R04586, EC 3.2.1.52). Catalysed by hexosaminidase: BWL13_02314.
- GA2 => Lactosylceramide. GA2 + H2O <=> Lactosylceramide + N-Acetyl-D-galactosamine (R03492, EC 3.2.1.52). Catalysed by hexosaminidase: BWL13_02314.
